Organism: Thermodesulforhabdus norvegica. Proteins placed by automatic annotation (unreviewed entries).

Sub-pathway: 7,8-dihydroneopterin triphosphate from GTP
Step 1 of 1: GTP cyclohydrolase I (EC 3.5.4.16). Genes: folE2 (SAMN05660836_00742, A0A1I4S4L7)
  GTP + H2O = 7,8-dihydroneopterin 3'-triphosphate + formate + H(+) [RHEA:17473]

Pathway: 7,8-dihydroneopterin triphosphate biosynthesis (cofactor biosynthesis) in Thermodesulforhabdus norvegica.
